Organism: Durio zibethinus
Source: MapMan bin assignment (PLAZA 5.0)

Genes assigned to this bin (6):
Duzib116G0558, Duzib150G1665, Duzib093G1373, Duzib187G0379, Duzib041G0742, Duzib168G1594

MapMan bin: Cellular respiration > oxidative phosphorylation > cytochrome c oxidase complex > core components > component COX6b
Identifier: 2.4.5.1.7
Parent bin: Cellular respiration > oxidative phosphorylation > cytochrome c oxidase complex > core components
